One subsystem of EMBL GEMs Thermus filiformis ATCC 43280, a genome-scale metabolic model of Thermus filiformis ATCC 43280: 5 reactions and 3 genes.
The model file names no subsystems; reactions are grouped by the subsystem or pathway that their identifiers have in BiGG, VMH, KEGG or MetaCyc, so a group may be only a fragment of its pathway.

reaction | equation | compartment | EC | gene rule | PMID
Murein D,D-carboxypeptidase (murein5p4p) (periplasm) | H2O + Two linked disacharide pentapeptide and tetrapeptide murein units (uncrosslinked, middle of chain) => D-Alanine + Two linked disacharide tetrapeptide murein units (uncrosslinked, middle of chain) | periplasm | 3.4.16.4 | - | -
Murein polymerizing transglycosylase | 2 Undecaprenyl-diphospho-N-acetylmuramoyl-(N-acetylglucosamine)-L-ala-D-glu-meso-2,6-diaminopimeloyl-D-ala-D-ala [cytosol] => 2 H+ [cytosol] + 2 Undecaprenyl diphosphate [cytosol] + Two linked disacharide pentapeptide murein units (uncrosslinked, middle of chain) [periplasm] | several | - | WP_045246356.1 or WP_045246423.1 | -
Murein crosslinking transpeptidase 1A:(A2pm->D-ala) (periplasm) | Two linked disacharide pentapeptide murein units (uncrosslinked, middle of chain) => D-Alanine + Two disacharide linked murein units, pentapeptide crosslinked tetrapeptide (A2pm->D-ala) (middle of chain) | periplasm | - | WP_045246422.1 | -
Murein crosslinking transpeptidase 1B:(A2pm->A2pm) (periplasm) | Two linked disacharide pentapeptide murein units (uncrosslinked, middle of chain) => D-Alanyl-D-alanine + Two disacharide linked murein units, pentapeptide corsslinked tripeptide (A2pm->A2pm) (middle of chain) | periplasm | - | WP_045246422.1 | -
Murein L,D-carboxypeptidase (murein5px3p) (periplasm) | H2O + Two disacharide linked murein units, pentapeptide corsslinked tripeptide (A2pm->A2pm) (middle of chain) => D-Alanyl-D-alanine + Two disacharide linked murein units, tripeptide crosslinked tripeptide (A2pm->A2pm) (middle of chain) | periplasm | 3.4.17.13 | - | -

Genes: WP_045246422.1, WP_045246356.1, WP_045246423.1

Subsystem: Murein Biosynthesis